# Phosphonate and phosphinate metabolism - Cercospora beticola
KEGG pathway cbet00440
Organism: Cercospora beticola (Eukaryotes > Fungi > Ascomycetes > Dothideomycetes)
Projected from a reference pathway through KEGG orthologs, so not all of it need apply to this organism.
Class: Metabolism > Metabolism of other amino acids

Natural products containing carbon-phosphorous bonds, so-called C-P compounds, are derivatives of phosphonate and phosphinate with substitution of alkyl group for hydrogen of phosphorus-hydrogen bonds. C-P compounds have been found in many organisms, but only protists and bacteria, mostly Actinobacteria, have biosynthetic capacity. A common reaction in the biosynthetic pathway is C-P bond forming reaction from phosphoenolpyruvate (PEP) to phosphonopyruvate (PnPy) catalyzed by PEP phosphomutase. 2-Aminoethylphosphonate (AEP) is the most abundant C-P compound in the natural world. AEP derivatives include phosphonoprotein, phosphonoglycan, and phosphonolipid. Other known C-P compounds are bioactive substances used in medicine (antibiotics) and agriculture (herbicide) such as fosfomycin, FR-33289, rhizocticin, and bialaphos.

Reactions:
- 2-Aminoethylphosphonate => CMP-2-aminoethylphosphonate. CTP + 2-Aminoethylphosphonate <=> Diphosphate + CMP-2-aminoethylphosphonate (R04247, EC 2.7.7.14). Catalysed by ethanolamine-phosphate cytidylyltransferase: CB0940_04874.
- CMP-2-aminoethylphosphonate => Diacylglyceryl-2-aminoethylphosphonate. CMP-2-aminoethylphosphonate + 1,2-Diacyl-sn-glycerol <=> CMP + Diacylglyceryl-2-aminoethylphosphonate (R04920, EC 2.7.8.1). Catalysed by ethanolaminephosphotransferase: CB0940_02245, CB0940_03860.
- N-Trimethyl-2-aminoethylphosphonate => CMP-N-trimethyl-2-aminoethylphosphonate. CTP + N-Trimethyl-2-aminoethylphosphonate <=> Diphosphate + CMP-N-trimethyl-2-aminoethylphosphonate (R02590, EC 2.7.7.15). Catalysed by choline-phosphate cytidylyltransferase: CB0940_04847.
